Organism: Quercus lobata
Source: MapMan bin assignment (PLAZA 5.0)

Genes assigned to this bin (1):
- QL06p028827

MapMan bin: Multi-process regulation > phosphatidylinositol and inositol phosphate system > biosynthesis > phosphatidylinositol kinase activities > phosphatidylinositol 4-kinase activities > phosphatidylinositol 4-kinase (PI4K-beta)
Identifier: 27.5.1.4.2.2
Parent bin: Multi-process regulation > phosphatidylinositol and inositol phosphate system > biosynthesis > phosphatidylinositol kinase activities > phosphatidylinositol 4-kinase activities
